Glycerolipid metabolism - Tardiphaga robiniae
KEGG pathway trb00561
Organism: Tardiphaga robiniae (Prokaryotes > Bacteria > Alphaproteobacteria > Tardiphaga)
Projected from a reference pathway through KEGG orthologs, so not all of it need apply to this organism.
Class: Metabolism > Lipid metabolism

## Reactions
  1-Acyl-sn-glycerol 3-phosphate => Phosphatidate. Phosphatidate + CoA <=> 1-Acyl-sn-glycerol 3-phosphate + Acyl-CoA (R02241, EC 2.3.1.51). Catalysed by 1-acyl-sn-glycerol-3-phosphate acyltransferase: HB776_20630.
  1,2-Diacyl-sn-glycerol => Triacylglycerol. Triacylglycerol + CoA <=> 1,2-Diacyl-sn-glycerol + Acyl-CoA (R02251, EC 2.3.1.20). Catalysed by wax synthase / diacylglycerol O-acyltransferase: HB776_14070.
  Glycerol => sn-Glycerol 3-phosphate. ATP + Glycerol <=> ADP + sn-Glycerol 3-phosphate (R00847, EC 2.7.1.30). Catalysed by glycerol kinase: glpK (HB776_30735).
  Acyl phosphate + sn-Glycerol 3-phosphate => 1-Acyl-sn-glycerol 3-phosphate. Acyl phosphate + sn-Glycerol 3-phosphate <=> 1-Acyl-sn-glycerol 3-phosphate + Orthophosphate (R12241, EC 2.3.1.275). Catalysed by acyl phosphate:glycerol-3-phosphate acyltransferase: plsY (HB776_11310).
  1,2-Diacyl-sn-glycerol => Phosphatidate. ATP + 1,2-Diacyl-sn-glycerol <=> ADP + Phosphatidate (R02240, EC 2.7.1.107). Catalysed by diacylglycerol kinase (ATP): HB776_04995.
  1,2-Diacyl-sn-glycerol => 1,2-Diacyl-3-alpha-D-glucosyl-sn-glycerol. UDP-glucose + 1,2-Diacyl-sn-glycerol <=> UDP + 1,2-Diacyl-3-alpha-D-glucosyl-sn-glycerol (R10850, EC 2.4.1.337). Catalysed by 1,2-diacylglycerol 3-alpha-glucosyltransferase/glucuronosyltransferase: HB776_14600.
  D-Glyceraldehyde <=> D-Glycerate. D-Glyceraldehyde + NAD+ + H2O <=> D-Glycerate + NADH + H+ (R01752, EC 1.2.1.3). Catalysed by aldehyde dehydrogenase (NAD+): HB776_00915, HB776_03865.
  D-Glycerate => 2-Phospho-D-glycerate. D-Glycerate + ATP <=> 2-Phospho-D-glycerate + ADP (R08572, EC 2.7.1.165). Catalysed by glycerate 2-kinase: HB776_15990.
  Acyl-[acyl-carrier protein] => Acyl phosphate. Acyl-[acyl-carrier protein] + Orthophosphate <=> Acyl phosphate + Acyl-carrier protein (R12240, EC 2.3.1.274). Catalysed by phosphate acyltransferase: plsX (HB776_06155).

## Compounds on the reference map, across all species
UDP-glucose; Acyl-CoA; sn-Glycerol 3-phosphate; D-Glucose 1-phosphate; Glycerone phosphate; Glycerol; Fatty acid; Acyl-[acyl-carrier protein]; Glycerone; 3-Phospho-D-glycerate; D-Glycerate; Phosphatidate; Triacylglycerol; D-Glyceraldehyde; 2-Phospho-D-glycerate; 1,2-Diacyl-sn-glycerol; 1-Acyl-sn-glycerol 3-phosphate; 3-Hydroxypropanal; 1-Acylglycerol; Acyl phosphate; Propane-1,3-diol; 1,2-Diacyl-3-beta-D-galactosyl-sn-glycerol; 3-D-Glucosyl-1,2-diacylglycerol; 2-Acyl-3-O-(beta-D-galactosyl)-sn-glycerol; 1,2-Diacyl-3-[3-(alpha-D-N-acetylneuraminyl)-beta-D-galactosyl]-sn-glycerol; 3-beta-D-Galactosyl-sn-glycerol; Digalactosyl-diacylglycerol; Acyl1-monogalactosyl-diacylglycerol; Diglucosyldiacylglycerol; Glycerophosphoglycoglycerolipid; Lipoteichoic acid; 1,2-Diacyl-3-alpha-D-glucosyl-sn-glycerol; alpha-Kojibiosyldiacylglycerol; UDP-6-sulfoquinovose; Sulfoquinovosyldiacylglycerol; Glycerophosphoglycoglycerolipid; Lipoteichoic acid; 1,2-Diacyl-3-O-[beta-D-galactosyl-(1->6)-beta-D-galactosyl]-sn-glycerol

## Related pathways
  Glycolysis / Gluconeogenesis; Fatty acid degradation; Glycerophospholipid metabolism
